A KEGG organism pathway
Organism: Actinomyces israelii (Prokaryotes > Bacteria > Actinomycetota > Actinomyces)
The steps and any description are KEGG's general ones. This genome's genes are matched to them by orthology.

## Interactions and regulation (reference wiring, genes placed by orthology)
- Key: -> activation, -| inhibition, => induced expression, =| repressed expression, --- binding, -+- dissociation, ..> indirect effect, -/- lost interaction, ... state change.
- beta-Lactam antibiotics -| penA
- beta-Lactam antibiotics -> oppA/gsiD/gsiA_1 (indirect effect)
- oppA/gsiD/gsiA_1 -> nagZ (indirect effect)

## Genes
- nagZ (NCTC12972_01629): Beta-hexosaminidase [K01207; EC 3.2.1.52]
- oppA (NCTC12972_00101): Periplasmic oligopeptide-binding protein precursor [K15580]
- gsiD (NCTC12972_00103): Glutathione transport system permease protein gsiD [K15582]
- gsiA_1 (NCTC12972_00104): Glutathione import ATP-binding protein GsiA [K10823]
- penA (NCTC12972_00605): Penicillin-binding protein 2 [K03587; EC 3.4.16.4]

Name of this pathway: beta-Lactam resistance - Actinomyces israelii
KEGG pathway air01501
Class: Human Diseases > Drug resistance: antimicrobial
